RNA processing > messenger ribonucleoparticle (mRNP) export > TREX-2 mRNP trafficking complex > component DSS1/Sem1
Hordeum vulgare, MapMan bin assignment (PLAZA 5.0)

Identifier: 16.10.2.4
Parent bin: RNA processing > messenger ribonucleoparticle (mRNP) export > TREX-2 mRNP trafficking complex

Genes assigned to this bin (1):
- Horvu_MOREX_3H01G249700
